Exchange and demand reactions in Corynebacterium riegelii PUDD 83A45
Subsystem of EMBL GEMs Corynebacterium riegelii PUDD 83A45, a genome-scale metabolic model of Corynebacterium riegelii PUDD 83A45. It holds 115 reactions.

Boundary reactions, extracellular space, both ways: D-Glucose; H2O; H+; 2-Phosphoglycolate; L-Leucine; 4-Hydroxybenzoate; L-Alanine; Chloride; 4-Aminobutanoate; Acetoacetate; Acetaldehyde; N-Acetyl-D-glucosamine; Phosphate; Acetyl-cystine-bimane; Inosine; Ammonium; D-Alanyl-D-alanine; D-Alanine; L-Glutamine; Glycine; L-Threonine; L-Arginine; Allantoin; Cys-Gly; Maltose; Fe3+; L-Lysine; L-Aspartate; L-Phenylalanine; Potassium; L-Proline; Beta-Alanine; Bimane; Butyrate (n-C4:0); Benzoate; Calcium; Catechol; Citrate; Magnesium; Mn2+; Co2+; Zinc; Succinate; Oxalate; CMP; CO2; Cu2+; O2; L-Glutamate; Cytidine; Diacetyl; Decanoate (n-C10:0); Deoxycytidine; Dodecanoate (n-C12:0); D-Lactate; D-Serine; Hexadecanoate (n-C16:0); Octadecenoate (n-C18:1); Fe2+; Enterochelin; Fe-enterobactin; Folate; Fumarate; Glycerophosphoglycerol; D-Galactose; D-Glucuronate; Glycerol 3-phosphate; Glycine betaine; Glycolate; Guanine; Hydrogen sulfide; 3-hydroxycinnamic acid; Protoheme; L-Histidine; 4-Hydroxyphenylacetate; 3-(3-hydroxy-phenyl)propionate; Hypoxanthine; Hexanoate (n-C6:0); Taurine; L-Isoleucine; L-Lactate; Maltoheptaose; Two linked disacharide pentapeptide murein units (uncrosslinked, middle of chain); Two disacharide linked murein units, pentapeptide crosslinked tetrapeptide (A2pm->D-ala) (middle of chain); Two disacharide linked murein units, pentapeptide corsslinked tripeptide (A2pm->A2pm) (middle of chain); Three linked disacharide pentapeptide murein units (uncrosslinked, middle of chain); Three disacharide linked murein units (pentapeptide crosslinked tetrapeptide (A2pm->D-ala) tetrapeptide corsslinked tetrapeptide (A2pm->D-ala)) (middle of chain); Melibiose; L-Methionine; Undecaprenyl-diphospho-N-acetylmuramoyl-(N-acetylglucosamine)-L-ala-D-glu-meso-2,6-diaminopimeloyl-D-ala-D-ala; Undecaprenyl diphosphate; Nitrite; Nitrate; Undecaprenyl diphosphate galactose-rhamnose-mannose-abequose-acetyl; Octanoate (n-C8:0); (R)-Pantothenate; Propionate (n-C3:0); Putrescine; Sulfate; L-Tryptophan; L-Tyrosine; L-Valine; Raffinose; Spermidine; D-Ribose; Salmochelin-S4-Fe-III; Salmochelin-S4; Sulfur; Sucrose; Thymidine; Thymine; Trehalose; Uracil.

Boundary reactions, cytosol, leaves the system: 4-Hydroxy-benzyl alcohol; Siroheme.